Organism: Cyclobacterium qasimii. Proteins placed by automatic annotation (unreviewed entries).

Member: beta-ketoacyl-[acyl-carrier-protein] synthase III (EC 2.3.1.180). Genes: fabH2 (CQA01_22980, A0A512CC27), fabH (CQA01_39170, A0A512CGN5)
  malonyl-[ACP] + acetyl-CoA + H(+) = 3-oxobutanoyl-[ACP] + CO2 + CoA [RHEA:12080]
Member: 3-oxoacyl-[acyl-carrier-protein] reductase (EC 1.1.1.100). Genes: CQA01_13750 (A0A512C9E9)
  a (3R)-hydroxyacyl-[ACP] + NADP(+) = a 3-oxoacyl-[ACP] + NADPH + H(+) [RHEA:17397]
Member: beta-ketoacyl-[acyl-carrier-protein] synthase I (EC 2.3.1.41); beta-ketoacyl-[acyl-carrier-protein] synthase II (EC 2.3.1.179). Genes: fabF (CQA01_04250, A0A512C6Q4), CQA01_35170 (A0A512CFM4)
  a fatty acyl-[ACP] + malonyl-[ACP] + H(+) = a 3-oxoacyl-[ACP] + holo-[ACP] + CO2 [RHEA:22836]
  (9Z)-hexadecenoyl-[ACP] + malonyl-[ACP] + H(+) = 3-oxo-(11Z)-octadecenoyl-[ACP] + holo-[ACP] + CO2 [RHEA:55040]
Other members. Genes: acpP (CQA01_35180, A0A512CFI4), accB (CQA01_39190, A0A512CGS8)

Pathway: fatty acid biosynthesis (lipid metabolism) in Cyclobacterium qasimii.
